Protein translocation > chloroplast > thylakoid membrane SRP insertion system > SRP43-SRP54 transit complex > component cpSRP54
Selaginella moellendorffii, MapMan bin assignment (PLAZA 5.0)

Identifier: 23.1.7.3.2
Parent bin: Protein translocation > chloroplast > thylakoid membrane SRP insertion system > SRP43-SRP54 transit complex

Genes assigned to this bin (1):
- SMO356G0244
